Lipoprotein biosynthesis (diacylglyceryl transfer) in Abiotrophia defectiva ATCC 49176

Class: Protein modification. Proteins placed by automatic annotation (unreviewed entries).

Member: phosphatidylglycerol--prolipoprotein diacylglyceryl transferase (EC 2.5.1.145). Genes: lgt (GCWU000182_000863, W1Q3N2)
  L-cysteinyl-[prolipoprotein] + a 1,2-diacyl-sn-glycero-3-phospho-(1'-sn-glycerol) = an S-1,2-diacyl-sn-glyceryl-L-cysteinyl-[prolipoprotein] + sn-glycerol 1-phosphate + H(+) [RHEA:56712]
